AGORA2 Lysinibacillus sphaericus 2362: Reactions with no subsystem
Organism: Lysinibacillus sphaericus 2362
1 reaction.

1. bio1
   0.0030965 10-Formyltetrahydrofolate + 0.0030965 2-Demethylmenaquinone 8 + 0.0030965 5-Methyltetrahydrofolate + 0.0030965 acyl carrier protein + 0.025011 Peptidoglycan polymer (n subunits) + 0.0030965 Adenosylcobalamin + 0.42793 L-alanine + 0.0030965 S-Adenosyl-L-methionine + 0.2467 L-arginine + 0.20083 L-asparagine + 0.20083 L-aspartate + 40.1102 ATP + 0.0030965 calcium(2+) + 0.0030965 Chloride + 0.010648 cardiolipin (tetraoctadecanoyl, n-C18:0) + 0.010648 cardiolipin (14-methyl-hexadecanoyl, anteiso-C17) + 0.010648 cardiolipin (15-methyl-hexadecanoyl, iso-C17) + 0.0030965 Coenzyme A + 0.0030965 Co2+ + 0.084104 CTP + 0.0030965 Cu2+ + 0.076147 L-cysteine + 0.020089 dATP + 0.011957 dCTP + 0.011957 dGTP + DNA replication + 0.020089 dTTP + 0.0030965 Flavin adenine dinucleotide oxidized + 0.0030965 Fe2+ + 0.0030965 Fe3+ + 0.21909 L-glutamine + 0.21909 L-glutamate + 0.50987 Glycine + 0.001806 glycerol teichoic acid (n=45), linked, unsubstituted + 0.001806 glycerol teichoic acid (n=45), linked, D-ala substituted + 0.001806 glycerol teichoic acid (n=45), linked, glucose substituted + 0.0030965 Reduced glutathione + 0.13541 GTP + 35.5403 Water + 0.079264 L-histidine + 0.2418 L-isoleucine + 0.0030965 potassium + 0.37539 L-leucine + 0.28544 L-lysine + 0.1278 L-methionine + 0.0030965 magnesium + 0.0030965 Mn2+ + 0.0030965 Menaquinone 8 + 0.0030965 Nicotinamide adenine dinucleotide + 0.0030965 Nicotinamide adenine dinucleotide phosphate + 0.010648 phosphatidylethanolamine (dioctadecanoyl, n-C18:0) + 0.010648 Phosphatidylethanolamine (14-methyl-hexadecanoyl, anteiso-C17) + 0.010648 Phosphatidylethanolamine (15-methyl-hexadecanoyl, iso-C17) + 0.010648 Phosphatidylglycerol (dioctadecanoyl, n-C18:0) + 0.010648 Phosphatidylglycerol (14-methyl-hexadecanoyl, anteiso-C17) + 0.010648 Phosphatidylglycerol (15-methyl-hexadecanoyl, iso-C17) + 0.15452 L-phenylalanine + 0.0030965 Protoheme + 0.18435 L-proline + Protein biosynthesis + 0.0030965 Putrescine + 0.0030965 Pyridoxal 5-phosphate + 0.0030965 Ubiquinone-8 + 0.0030965 Riboflavin + RNA transcription + 0.17946 L-serine + 0.0030965 Siroheme + 0.0030965 sulfate + 0.0030965 Spermidine + 0.001885 minor teichoic acid (acetylgalactosamine glucose phosphate, n=30) + 0.0030965 5,6,7,8-Tetrahydrofolate + 0.0030965 Thiamine diphosphate + 0.21107 L-threonine + 0.047202 L-tryptophan + 0.12068 L-tyrosine + 0.025011 Undecaprenyl diphosphate + 0.090832 UTP + 0.35223 L-valine + 0.0030965 Zinc => 0.025011 Peptidoglycan polymer (n-1 subunits) + 40 ADP + 0.0030965 apoprotein + Produced biomass + 0.0030965 Cobinamide + 0.0030965 5,6-Dimethylbenzimidazole + 40 proton + 39.9969 hydrogenphosphate + 0.48461 Diphosphate  (cytoplasm)